# LOC107426561 targets

Organism: Ziziphus jujuba
Source: PlantRegMap
Method: promoter motif matches that lie in conserved elements or pass the FunTFBS conservation filter

Targets with a functional binding site (FunTFBS) (119):
LOC107422617, LOC107406257, LOC107412610, LOC107435215, LOC107427320, LOC107416228, LOC107404675, LOC107413196, LOC107432976, LOC107413546, LOC107433786, LOC107429947, LOC107421293, LOC107405110, LOC107421097, LOC107432688, LOC107404193, LOC107429215, LOC107435641, LOC107435217, LOC107434884, LOC107421258, LOC107423113, LOC107418084, LOC107414633,
LOC107408013, LOC107432184, LOC107432265, LOC107423711, LOC107434220, LOC107425442, LOC107416285, LOC107426740, LOC107424581, LOC107419218, LOC107410562, LOC107423464, LOC107412007, LOC107434086, LOC107418341, LOC107419965, LOC107431038, LOC107426206, LOC107432576, LOC107419263, LOC107404242, LOC107407364, LOC107433738, LOC107430748, LOC107412947,
LOC107414580, LOC107423993, LOC107405435, LOC107415178, LOC107419901, LOC107435566, LOC107430387, LOC107410266, LOC107428630, LOC107415374, LOC107423012, LOC107432648, LOC107412774, LOC107413125, LOC107420056, LOC107433374, LOC107406408, LOC107403470, LOC107428950, LOC107429490, LOC107416012, LOC107429672, LOC107435096, LOC107416578, LOC107432943,
LOC107423863, LOC107430685, LOC107414662, LOC107422878, LOC107432022, LOC107414567, LOC107434956, LOC107424599, LOC107413968, LOC107426388, LOC107435997, LOC107425027, LOC107426017, LOC107419376, LOC107429065, LOC107425884, LOC107425160, LOC107417069, LOC107416963, LOC107418252, LOC107434250, LOC107424168, LOC107430840, LOC107427049, LOC107413217,
LOC107429894, LOC107413687, LOC107413727, LOC107418916, LOC107413423, LOC107403495, LOC107430869, LOC107418041, LOC107414403, LOC107418907, LOC107417915, LOC107425486, LOC107424020, LOC107408802, LOC107411783, LOC107419162, LOC107403850, LOC107431671, LOC107432866

Targets with a motif in a conserved element (291):
LOC107410754, LOC107420715, LOC107415394, LOC107407213, LOC107413944, LOC107432343, LOC107407061, LOC107430006, LOC107420462, LOC107418190, LOC107417610, LOC107414154, LOC107426584, LOC107412780, LOC107424288, LOC107418033, LOC107412855, LOC107418172, LOC107406277, LOC107425881, LOC107414266, LOC107415292, LOC107413728, LOC107407365, LOC107411678,
LOC107429033, LOC107421684, LOC107427772, LOC107421070, LOC107414387, LOC107434878, LOC107406907, LOC107430516, LOC107432048, LOC107407479, LOC107413024, LOC107404829, LOC107414453, LOC107413132, LOC107428678, LOC107424796, LOC107429148, LOC107407876, LOC107406026, LOC107407001, LOC107425980, LOC107423733, LOC107404304, LOC107407458, LOC107405250,
LOC107433670, LOC107429368, LOC107412707, LOC107407473, LOC107423325, LOC107424705, LOC107405511, LOC107433329, LOC107416767, LOC107405759, LOC107426013, LOC107425830, LOC107421275, LOC107434950, LOC107432602, LOC107425001, LOC107427163, LOC107426525, LOC107419797, LOC107426548, LOC107433876, LOC107416015, LOC107416040, LOC107433930, LOC107422590,
LOC107410845, LOC107419813, LOC107412752, LOC107423224, LOC107422836, LOC107432392, LOC107405573, LOC107420489, LOC107434955, LOC107424756, LOC107423543, LOC107406551, LOC107407485, LOC107407166, LOC107405690, LOC107425382, LOC107410828, LOC107419283, LOC107417809, LOC107406980, LOC107412374, LOC107428023, LOC107419070, LOC107411017, LOC107426057,
LOC107424811, LOC107417062, LOC107433002, LOC107427479, LOC107428687, TRNAT-UGU, LOC107415973, LOC107416292, LOC107432788, LOC107432959, LOC107403602, LOC107426571, LOC107424675, LOC107426796, LOC107432940, LOC107433847, LOC107420088, LOC107417160, LOC107428978, LOC107414023, LOC107432189, LOC107433577, LOC107423166, LOC107404842, LOC107403721,
LOC107430753, LOC107420781, LOC107422596, LOC107411562, LOC107404119, LOC107430812, LOC107422581, LOC107432330, LOC107410879, LOC107431084, LOC107432355, LOC107406699, TRNAI-GAU, LOC107405398, LOC107423584, LOC107417227, LOC107430803, LOC107426725, LOC107430902, LOC107404772, LOC107428806, LOC107430642, LOC107421189, LOC107433269, LOC107405849,
LOC107408212, LOC107421867, LOC107403537, LOC107429138, LOC107417366, LOC107413638, LOC107433605, LOC107428003, LOC107411193, LOC107403849, LOC107423806, LOC107434608, LOC107434077, LOC107411967, LOC107428283, LOC107413533, LOC107420720, LOC107411779, LOC107432897, LOC107423775, LOC107426146, LOC107404783, LOC107411864, LOC107414281, LOC107426983,
LOC107432655, LOC107419936, LOC107407000, LOC107427331, LOC107434277, LOC107419004, LOC107407746, LOC107413136, LOC107406782, LOC107432161, LOC107416306, LOC107404979, TRNAI-AAU, LOC107412963, LOC107423141, LOC107426454, LOC107430085, LOC107415073, LOC107403364, LOC107421124, LOC107423713, LOC107429485, LOC107428837, LOC107407050, LOC107403743,
LOC107433638, LOC107416999, LOC107435757, LOC107407367, TRNAH-GUG, LOC107426563, LOC107427583, LOC107413532, LOC107426448, LOC107414612, LOC107412857, LOC107424335, LOC107428478, LOC107420693, LOC107431688, LOC107431523, LOC107429914, LOC107431119, LOC107419012, LOC107418301, LOC107418971, LOC107432831, LOC107420807, LOC107431163, LOC107405905,
LOC107404624, LOC107415992, LOC107411011, LOC107405487, LOC107418534, LOC107428907, LOC107434378, LOC107414717, LOC107427407, LOC107429892, LOC107425903, LOC107424930, LOC107434185, LOC107411545, LOC107429394, LOC107415193, LOC107426778, LOC107424754, LOC107419280, LOC107420499, LOC107416248, LOC107405772, LOC107423457, LOC107405691, LOC107429935,
LOC107426729, LOC107417134, LOC107425894, LOC107421201, LOC107411166, LOC107420256, LOC107424446, LOC107424110, LOC107434450, LOC107417989, LOC107421353, LOC107426764, LOC107422963, LOC107419301, LOC107417565, LOC107432195, LOC107431608, LOC107418022, LOC107432301, LOC107417913, LOC107432890, LOC107429933, LOC107403959, LOC107431390, LOC107416568,
LOC107427248, TRNAS-AGA, LOC107433338, LOC107430094, LOC107429854, LOC107419594, LOC107431727, LOC107413448, LOC107411553, LOC107430409, LOC107417650, LOC107415489, LOC107434236, LOC107415149, LOC107424140, LOC107413740

Product: transcription factor PIF1
